Organism: Marchantia polymorpha
Source: MapMan bin assignment (PLAZA 5.0)

Genes assigned to this bin (1):
- Mapoly0028s0104

MapMan bin: Chromatin organisation > nucleosome remodeling > INO80 chromatin remodeling complex > component IES6
Identifier: 12.4.3.4
Parent bin: Chromatin organisation > nucleosome remodeling > INO80 chromatin remodeling complex
